Pathway: Tyrosine metabolism - Brooklawnia propionicigenes
KEGG pathway broo00350
Organism: Brooklawnia propionicigenes (Prokaryotes > Bacteria > Actinomycetota > Brooklawnia)
Derived from the reference map by orthology, which does not show that the pathway is active here.
Class: Metabolism > Amino acid metabolism

[Reactions]
- L-Tyrosine <=> 3-(4-Hydroxyphenyl)pyruvate. L-Tyrosine + 2-Oxoglutarate <=> 3-(4-Hydroxyphenyl)pyruvate + L-Glutamate (R00734, EC 2.6.1.57, 2.6.1.9). Catalysed by histidinol-phosphate aminotransferase: brsh051_28410; aromatic-amino-acid transaminase: brsh051_21600.
- Tyramine => 4-Hydroxyphenylacetaldehyde. Tyramine + H2O + Oxygen <=> 4-Hydroxyphenylacetaldehyde + Ammonia + Hydrogen peroxide (R02382, EC 1.4.3.4). Catalysed by monoamine oxidase: brsh051_08750.
- Maleylpyruvate <=> 3-Fumarylpyruvate (R03868, EC 5.2.1.4). Catalysed by maleylpyruvate isomerase: brsh051_04830.
- Succinate semialdehyde => Succinate. Succinate semialdehyde + NAD+ + H2O <=> Succinate + NADH + H+ (R00713, EC 1.2.1.16). Catalysed by succinate-semialdehyde dehydrogenase / glutarate-semialdehyde dehydrogenase: brsh051_02160.
- Succinate semialdehyde => Succinate. Succinate semialdehyde + NADP+ + H2O <=> Succinate + NADPH + H+ (R00714, EC 1.2.1.16, 1.2.1.79). Catalysed by succinate-semialdehyde dehydrogenase / glutarate-semialdehyde dehydrogenase: brsh051_02160.
- Dopamine => 3,4-Dihydroxyphenylacetaldehyde. Dopamine + H2O + Oxygen <=> 3,4-Dihydroxyphenylacetaldehyde + Ammonia + Hydrogen peroxide (R04300, EC 1.4.3.4). Catalysed by monoamine oxidase: brsh051_08750.
- 3-Methoxytyramine => 3-Methoxy-4-hydroxyphenylacetaldehyde. 3-Methoxytyramine + H2O + Oxygen <=> 3-Methoxy-4-hydroxyphenylacetaldehyde + Hydrogen peroxide + Ammonia (R04890, EC 1.4.3.4). Catalysed by monoamine oxidase: brsh051_08750.
- L-Noradrenaline => 3,4-Dihydroxymandelaldehyde. L-Noradrenaline + H2O + Oxygen <=> 3,4-Dihydroxymandelaldehyde + Ammonia + Hydrogen peroxide (R02532, EC 1.4.3.4). Catalysed by monoamine oxidase: brsh051_08750.
- L-Normetanephrine => 3-Methoxy-4-hydroxyphenylglycolaldehyde. L-Normetanephrine + H2O + Oxygen <=> 3-Methoxy-4-hydroxyphenylglycolaldehyde + Ammonia + Hydrogen peroxide (R04893, EC 1.4.3.4). Catalysed by monoamine oxidase: brsh051_08750.
- L-Adrenaline => 3,4-Dihydroxymandelaldehyde. L-Adrenaline + H2O + Oxygen <=> 3,4-Dihydroxymandelaldehyde + Methylamine + Hydrogen peroxide (R02919, EC 1.4.3.4). Catalysed by monoamine oxidase: brsh051_08750.
- L-Metanephrine => 3-Methoxy-4-hydroxyphenylglycolaldehyde. L-Metanephrine + H2O + Oxygen <=> 3-Methoxy-4-hydroxyphenylglycolaldehyde + Hydrogen peroxide + Methylamine (R04894, EC 1.4.3.4). Catalysed by monoamine oxidase: brsh051_08750.
- 3,4-Dihydroxyphenylethyleneglycol <=> 3,4-Dihydroxymandelaldehyde. 3,4-Dihydroxyphenylethyleneglycol + NAD+ <=> 3,4-Dihydroxymandelaldehyde + NADH + H+ (R04880, EC 1.1.1.1). Catalysed by alcohol dehydrogenase, propanol-preferring: adhP (brsh051_09130).
